A KEGG organism pathway
Organism: Rhizobium acidisoli (Prokaryotes > Bacteria > Alphaproteobacteria > Rhizobium)
Genes are placed on KEGG's reference pathway by orthology. The organism may not use every step.

Reaction sequence 1 (genes listed for only part of it):
Step 1: D-Glucose 1-phosphate => dTDP-glucose. dTTP + D-Glucose 1-phosphate <=> Diphosphate + dTDP-glucose (R02328, EC 2.7.7.24). Catalysed by glucose-1-phosphate thymidylyltransferase: rfbA (CO657_02100).
Step 2: dTDP-glucose => dTDP-4-oxo-6-deoxy-D-glucose. dTDP-glucose <=> dTDP-4-oxo-6-deoxy-D-glucose + H2O (R06513, EC 4.2.1.46). Catalysed by dTDP-glucose 4,6-dehydratase: rfbB (CO657_02200).
Step 3: dTDP-4-oxo-6-deoxy-D-glucose <=> dTDP-4-dehydro-beta-L-rhamnose (R06514, EC 5.1.3.13). Catalysed by dTDP-4-dehydrorhamnose 3,5-epimerase: rfbC (CO657_21590).
Step 4: dTDP-4-dehydro-beta-L-rhamnose => dTDP-L-rhamnose. Reaction R02777. No gene is listed for this step.

Further reactions:
  dTDP-6-deoxy-beta-L-talose <=> dTDP-L-rhamnose (R10279, EC 5.1.3.25). Catalysed by dTDP-L-rhamnose 4-epimerase: CO657_35590.

Compounds on the reference map, across all species:
D-Glucose 1-phosphate; dTDP-4-dehydro-beta-L-rhamnose; dTDP-glucose; dTDP-6-deoxy-beta-L-talose; dTDP-L-rhamnose; dTDP-4-amino-4,6-dideoxy-D-glucose; dTDP-D-glucuronate; dTDP-3,4-dioxo-2,6-dideoxy-D-glucose; dTDP-D-fucose; dTDP-4-dimethylamino-4,6-dideoxy-5-C-methyl-D-allose; dTDP-4-oxo-5-C-methyl-L-rhamnose; dTDP-4-amino-4,6-dideoxy-5-C-methyl-D-allose; dTDP-4-oxo-6-deoxy-D-glucose; dTDP-3-oxo-6-deoxy-D-glucose; dTDP-3-oxo-4,6-dideoxy-D-glucose; dTDP-3-amino-3,4,6-trideoxy-D-glucose; dTDP-D-desosamine; dTDP-6-deoxy-D-allose; dTDP-3-methyl-4-oxo-2,6-dideoxy-L-allose; dTDP-L-mycarose; Maltol; dTDP-L-megosamine; dTDP-L-olivose; dTDP-L-oleandrose; dTDP-4-oxo-2,6-dideoxy-D-glucose; dTDP-3-amino-3,6-dideoxy-D-glucose; dTDP-4-oxo-6-deoxy-D-allose; dTDP-4-oxo-2,6-dideoxy-L-mannose; dTDP-4-oxo-2,6-dideoxy-D-allose; dTDP-D-mycaminose; dTDP-3-amino-2,3,6-trideoxy-4-keto-D-glucose; dTDP-5-dimethyl-L-lyxose; dTDP-3-oxo-2,6-dideoxy-D-glucose; dTDP-2,6-dideoxy-D-kanosamine; dTDP-D-angolosamine; dTDP-4-oxo-2,3,6-trideoxy-D-glucose; dTDP-4-amino-2,3,4,6-tetradeoxy-D-glucose; dTDP-D-forosamine; dTDP-3-methyl-4-oxo-2,6-dideoxy-D-glucose; dTDP-3-amino-3,6-dideoxy-alpha-D-galactopyranose; dTDP-3-dimethylamino-3,6-dideoxy-alpha-D-galactopyranose; dTDP-3-dehydro-6-deoxy-alpha-D-galactopyranose; dTDP-3-acetamido-3,6-dideoxy-alpha-D-galactopyranose; dTDP-alpha-D-fucofuranose; dTDP-3-O-methyl-4-oxo-2,6-dideoxy-L-mannose; dTDP-3-N,N-dimethylamino-2,3,6-trideoxy-4-keto-D-glucose; dTDP-3-N,N-dimethylamino-4-oxo-2,3,6-trideoxy-L-allose; dTDP-4-hydroxyamino-4,6-dideoxy-alpha-D-glucose; dTDP-4-deoxy-4-thio-alpha-D-digitoxose; dTDP-3-O-methyl-beta-L-rhamnose; dTDP-4-oxo-alpha-D-xylose; dTDP-4-oxo-2-deoxy-alpha-D-pentos-2-ene; dTDP-4-oxo-2-deoxy-beta-L-xylose; dTDP-4-amino-2,4-dideoxy-beta-L-xylose; dTDP-4-methylamino-2,4-dideoxy-beta-L-xylose; dTDP-4-ethylamino-3-O-methyl-2,4-dideoxy-L-threo-pentopyranose; dTDP-3-methyl-4-oxo-alpha-D-ribopyranose; dTDP-madurosamine

The pathway described above: Polyketide sugar unit biosynthesis - Rhizobium acidisoli
KEGG pathway rad00523
Class: Metabolism > Metabolism of terpenoids and polyketides

Related pathways:
  Novobiocin biosynthesis; Amino sugar and nucleotide sugar metabolism; Streptomycin biosynthesis
